Pentose phosphate pathway in Clostridium hathewayi 12489931
Subsystem of AGORA2 Clostridium hathewayi 12489931, a genome-scale metabolic model of Clostridium hathewayi 12489931, version 2.01. It holds 23 reactions and 60 genes.

reaction | equation | compartment | EC | gene rule | PMID
DRBK: Deoxyribokinase | ATP + 2-deoxy-D-ribose -> 2-deoxy-D-ribose 5-phosphate(2-) + ADP + H+ | cytosol | 2.7.1.15 | g.32467.CDS.1999 or g.32467.CDS.5626 or g.32467.CDS.1831 or g.32467.CDS.1258 or g.32467.CDS.4684 or g.32467.CDS.6090 or g.32467.CDS.1531 or g.32467.CDS.2510 | -
DRPAr: 2-Deoxy-D-ribose-5-phosphate acetaldehyde-lyase | 2-deoxy-D-ribose 5-phosphate(2-) <-> Acetaldehyde + Glyceraldehyde 3-phosphate | cytosol | 4.1.2.4 | g.32467.CDS.6081 or g.32467.CDS.2912 or g.32467.CDS.2923 or g.32467.CDS.3369 or g.32467.CDS.4794 or g.32467.CDS.1349 | -
EDA_R: 2-dehydro-3-deoxy-D-gluconate-6-phosphate | 2-Dehydro-3-deoxy-D-gluconate 6-phosphate <-> Glyceraldehyde 3-phosphate + Pyruvate | cytosol | 4.1.2.14 | 999412.4.peg.1733 or 999412.4.peg.318 | -
TALA: Transaldolase | Glyceraldehyde 3-phosphate + Sedoheptulose 7-phosphate <-> D-Erythrose 4-phosphate + D-Fructose 6-phosphate | cytosol | 2.2.1.2 | 999412.4.peg.3642 | -
FBA3: Sedoheptulose 1,7-bisphosphate D-glyceraldehyde-3-phosphate-lyase | Sedoheptulose 1,7-bisphosphate <-> Dihydroxyacetone phosphate + D-Erythrose 4-phosphate | cytosol | 4.1.2.13 | g.32467.CDS.1372 or g.32467.CDS.5472 or g.32467.CDS.1423 or g.32467.CDS.1209 or g.32467.CDS.1781 or g.32467.CDS.4333 | -
TKT2: Transketolase | D-Erythrose 4-phosphate + D-xylulose 5-phosphate(2-) <-> D-Fructose 6-phosphate + Glyceraldehyde 3-phosphate | cytosol | 2.2.1.1 | 999412.4.peg.1534 or 999412.4.peg.1535 or 999412.4.peg.2898 or 999412.4.peg.2899 or 999412.4.peg.3643 or 999412.4.peg.3644 or 999412.4.peg.4 or 999412.4.peg.5 or 999412.4.peg.6028 | -
TKT1: Transketolase | alpha-D-Ribose 5-phosphate + D-xylulose 5-phosphate(2-) <-> Glyceraldehyde 3-phosphate + Sedoheptulose 7-phosphate | cytosol | 2.2.1.1 | 999412.4.peg.1534 or 999412.4.peg.1535 or 999412.4.peg.2898 or 999412.4.peg.2899 or 999412.4.peg.3643 or 999412.4.peg.3644 or 999412.4.peg.4 or 999412.4.peg.5 or 999412.4.peg.6028 | -
PFK_3: ATPSedoheptulose 7-phosphate 1-phosphotransferase | ATP + Sedoheptulose 7-phosphate -> ADP + H+ + Sedoheptulose 1,7-bisphosphate | cytosol | 2.7.1.11 | g.32467.CDS.193 or g.32467.CDS.6069 or g.32467.CDS.4569 or g.32467.CDS.949 or g.32467.CDS.1330 | -
r0570: 2-Deoxy-D-Ribose 1-Phosphate 1, 5-Phosphomutase Ec:5.4.2.7 | 2-Deoxy-D-ribose 1-phosphate <-> 2-deoxy-D-ribose 5-phosphate(2-) | cytosol | 5.4.2.7 | g.32467.CDS.5266 | -
G6PBDH: beta-D-Glucose-6-phosphateNADP+ 1-oxoreductase | beta-D-glucose 6-phosphate + NADP+ <-> 6-phospho-D-glucono-1,5-lactone + H+ + NADPH | cytosol | 1.1.1.49 | 999412.4.peg.5528 | -
PGL: 6-Phosphogluconolactonase | 6-phospho-D-glucono-1,5-lactone + H2O -> 6-Phospho-D-gluconate + H+ | cytosol | 3.1.1.31 | 999412.4.peg.5371 | -
GND: Phosphogluconate Dehydrogenase | 6-Phospho-D-gluconate + NADP+ -> CO2 + NADPH + D-ribulose 5-phosphate(2-) | cytosol | 1.1.1.351, 1.1.1.44 | 999412.4.peg.5527 | -
RPE: Ribulose 5-Phosphate 3-Epimerase | D-ribulose 5-phosphate(2-) <-> D-xylulose 5-phosphate(2-) | cytosol | 5.1.3.1 | ((g.32467.CDS.2836 or g.32467.CDS.4602 or g.32467.CDS.2091)) or ((g.32467.CDS.5965 or g.32467.CDS.5671)) | -
RPI: Ribose-5-Phosphate Isomerase | alpha-D-Ribose 5-phosphate <-> D-ribulose 5-phosphate(2-) | cytosol | 5.3.1.6 | 999412.4.peg.2904 or 999412.4.peg.5369 | -
GND2: phosphogluconate dehydrogenase, NAD-dependent | 6-Phospho-D-gluconate + NAD+ -> CO2 + NADH + D-ribulose 5-phosphate(2-) | cytosol | - | g.32467.CDS.5249 | -
G6PDH2: glucose 6-phosphate dehydrogenase | D-Glucose 6-phosphate + NADP+ -> 6-phospho-D-glucono-1,5-lactone + H+ + NADPH | cytosol | - | 999412.4.peg.5528 | -
GNK: gluconokinase | ATP + D-gluconate -> 6-Phospho-D-gluconate + ADP + H+ | cytosol | 2.7.1.12 | ((g.32467.CDS.2830 or g.32467.CDS.736 or g.32467.CDS.1942)) or ((g.32467.CDS.1942 or g.32467.CDS.2830 or g.32467.CDS.736)) | -
PPM: Phosphopentomutase | alpha-D-Ribose 1-phosphate <-> alpha-D-Ribose 5-phosphate | cytosol | 5.4.2.-, 5.4.2.2, 5.4.2.7 | ((g.32467.CDS.5266)) or ((g.32467.CDS.402)) | -
PRPPS: Phosphoribosylpyrophosphate Synthetase | ATP + alpha-D-Ribose 5-phosphate <-> AMP + H+ + 5-Phospho-alpha-D-ribose 1-diphosphate | cytosol | 2.7.6.1 | g.32467.CDS.4308 or g.32467.CDS.6022 | -
RBK: Ribokinase | ATP + D-ribose -> ADP + H+ + alpha-D-Ribose 5-phosphate | cytosol | 2.7.1.15 | g.32467.CDS.1831 or g.32467.CDS.5626 or g.32467.CDS.1999 or g.32467.CDS.1531 or g.32467.CDS.6090 or g.32467.CDS.4684 or g.32467.CDS.1258 or g.32467.CDS.2510 | -
RBK_D: D-Ribulokinase | ATP + D-ribulose -> ADP + H+ + D-ribulose 5-phosphate(2-) | cytosol | 2.7.1.47 | ((g.32467.CDS.1089 or g.32467.CDS.2577)) or ((g.32467.CDS.1791)) | -
RBK_L1: L-ribulokinase (L-ribulose) | ATP + L-Ribulose -> ADP + H+ + L-Ribulose 5-phosphate | cytosol | 2.7.1.16 | g.32467.CDS.1089 or g.32467.CDS.2577 | -
XYLK: Xylulokinase | ATP + D-xylulose -> ADP + H+ + D-xylulose 5-phosphate(2-) | cytosol | 2.7.1.17 | g.32467.CDS.2978 or g.32467.CDS.435 | -

Genes: g.32467.CDS.1999, g.32467.CDS.5626, g.32467.CDS.1831, g.32467.CDS.1258, g.32467.CDS.4684, g.32467.CDS.6090, g.32467.CDS.1531, g.32467.CDS.2510, g.32467.CDS.6081, g.32467.CDS.2912, g.32467.CDS.2923, g.32467.CDS.3369, g.32467.CDS.4794, g.32467.CDS.1349, 999412.4.peg.1733, 999412.4.peg.318, g.32467.CDS.1372, g.32467.CDS.5472, g.32467.CDS.1423, g.32467.CDS.1209, g.32467.CDS.1781, g.32467.CDS.4333, 999412.4.peg.5528, 999412.4.peg.5527, g.32467.CDS.5249, g.32467.CDS.2830, g.32467.CDS.736, g.32467.CDS.1942, g.32467.CDS.193, g.32467.CDS.6069, g.32467.CDS.4569, g.32467.CDS.949, g.32467.CDS.1330, 999412.4.peg.5371, g.32467.CDS.5266, g.32467.CDS.402, g.32467.CDS.4308, g.32467.CDS.6022, g.32467.CDS.1089, g.32467.CDS.2577, g.32467.CDS.1791, g.32467.CDS.2836, g.32467.CDS.4602, g.32467.CDS.2091, g.32467.CDS.5965, g.32467.CDS.5671, 999412.4.peg.2904, 999412.4.peg.5369, 999412.4.peg.3642, 999412.4.peg.1534, 999412.4.peg.1535, 999412.4.peg.2898, 999412.4.peg.2899, 999412.4.peg.3643, 999412.4.peg.3644, 999412.4.peg.4, 999412.4.peg.5, 999412.4.peg.6028, g.32467.CDS.2978, g.32467.CDS.435